Organism: Paradevosia tibetensis. Proteins placed by automatic annotation (unreviewed entries).

Member: tRNA (guanine(46)-N(7))-methyltransferase (EC 2.1.1.33). Genes: trmB (FNA67_21480, A0A5B9DUI6)
  guanosine(46) in tRNA + S-adenosyl-L-methionine = N(7)-methylguanosine(46) in tRNA + S-adenosyl-L-homocysteine [RHEA:42708]

Pathway: N(7)-methylguanine-tRNA biosynthesis (trna modification) in Paradevosia tibetensis.
